Organism: Anthoceros agrestis
Source: MapMan bin assignment (PLAZA 5.0)

Genes assigned to this bin (2):
- AagrBONN_evm.TU.Sc2ySwM_344.3227
- AagrBONN_evm.TU.Sc2ySwM_344.5277

MapMan bin: Vesicle trafficking > post-Golgi trafficking > target membrane fusion > regulation > regulatory protein (VPS45)
Identifier: 22.3.5.2.1
Parent bin: Vesicle trafficking > post-Golgi trafficking > target membrane fusion > regulation
